# Purine metabolism - Dendronephthya gigantea (soft corals)
KEGG pathway dgt00230
Organism: Dendronephthya gigantea (soft corals) (Eukaryotes > Animals > other Eumetazoa > Cnidarians)
Derived from the reference map by orthology, which does not show that the pathway is active here.
Class: Metabolism > Nucleotide metabolism

## De novo purine biosynthesis, PRPP + glutamine => IMP (module M00048, complete in this genome)
1) 5-Phospho-alpha-D-ribose 1-diphosphate + L-Glutamine => 5-Phosphoribosylamine. 5-Phosphoribosylamine + Diphosphate + L-Glutamate <=> L-Glutamine + 5-Phospho-alpha-D-ribose 1-diphosphate + H2O (R01072, EC 2.4.2.14). Catalysed by amidophosphoribosyltransferase: 114527889.
2) 5-Phosphoribosylamine => 5'-Phosphoribosylglycinamide. ATP + 5-Phosphoribosylamine + Glycine <=> ADP + Orthophosphate + 5'-Phosphoribosylglycinamide (R04144, EC 6.3.4.13). Catalysed by phosphoribosylamine--glycine ligase / phosphoribosylglycinamide formyltransferase / phosphoribosylformylglycinamidine cyclo-ligase: 114532554.
3) 5'-Phosphoribosylglycinamide => 5'-Phosphoribosyl-N-formylglycinamide. 10-Formyltetrahydrofolate + 5'-Phosphoribosylglycinamide <=> Tetrahydrofolate + 5'-Phosphoribosyl-N-formylglycinamide (R04325, EC 2.1.2.2). Catalysed by phosphoribosylamine--glycine ligase / phosphoribosylglycinamide formyltransferase / phosphoribosylformylglycinamidine cyclo-ligase: 114532554.
4) 5'-Phosphoribosyl-N-formylglycinamide => 2-(Formamido)-N1-(5'-phosphoribosyl)acetamidine. ATP + 5'-Phosphoribosyl-N-formylglycinamide + L-Glutamine + H2O <=> ADP + Orthophosphate + 2-(Formamido)-N1-(5'-phosphoribosyl)acetamidine + L-Glutamate (R04463, EC 6.3.5.3). Catalysed by phosphoribosylformylglycinamidine synthase: 114526660.
5) 2-(Formamido)-N1-(5'-phosphoribosyl)acetamidine => Aminoimidazole ribotide. ATP + 2-(Formamido)-N1-(5'-phosphoribosyl)acetamidine <=> ADP + Orthophosphate + Aminoimidazole ribotide (R04208, EC 6.3.3.1). Catalysed by phosphoribosylamine--glycine ligase / phosphoribosylglycinamide formyltransferase / phosphoribosylformylglycinamidine cyclo-ligase: 114532554.
6) Aminoimidazole ribotide => 5-Carboxyamino-1-(5-phospho-D-ribosyl)imidazole. Reaction R07404. No gene is listed for this step.
7) 5-Carboxyamino-1-(5-phospho-D-ribosyl)imidazole <=> 1-(5-Phospho-D-ribosyl)-5-amino-4-imidazolecarboxylate. Reaction R07405. No gene is listed for this step.
Alternative to steps 6-7: Aminoimidazole ribotide <=> 1-(5-Phospho-D-ribosyl)-5-amino-4-imidazolecarboxylate. 1-(5-Phospho-D-ribosyl)-5-amino-4-imidazolecarboxylate <=> Aminoimidazole ribotide + CO2 (R04209, EC 4.1.1.21). Catalysed by phosphoribosylaminoimidazole carboxylase / phosphoribosylaminoimidazole-succinocarboxamide synthase: 114527900.
8) 1-(5-Phospho-D-ribosyl)-5-amino-4-imidazolecarboxylate <=> 1-(5'-Phosphoribosyl)-5-amino-4-(N-succinocarboxamide)-imidazole. ATP + 1-(5-Phospho-D-ribosyl)-5-amino-4-imidazolecarboxylate + L-Aspartate <=> ADP + Orthophosphate + 1-(5'-Phosphoribosyl)-5-amino-4-(N-succinocarboxamide)-imidazole (R04591, EC 6.3.2.6). Catalysed by phosphoribosylaminoimidazole carboxylase / phosphoribosylaminoimidazole-succinocarboxamide synthase: 114527900.
9) 1-(5'-Phosphoribosyl)-5-amino-4-(N-succinocarboxamide)-imidazole <=> 1-(5'-Phosphoribosyl)-5-amino-4-imidazolecarboxamide. 1-(5'-Phosphoribosyl)-5-amino-4-(N-succinocarboxamide)-imidazole <=> Fumarate + 1-(5'-Phosphoribosyl)-5-amino-4-imidazolecarboxamide (R04559, EC 4.3.2.2). Catalysed by adenylosuccinate lyase: 114519619.
10) 1-(5'-Phosphoribosyl)-5-amino-4-imidazolecarboxamide => 1-(5'-Phosphoribosyl)-5-formamido-4-imidazolecarboxamide. 10-Formyltetrahydrofolate + 1-(5'-Phosphoribosyl)-5-amino-4-imidazolecarboxamide <=> Tetrahydrofolate + 1-(5'-Phosphoribosyl)-5-formamido-4-imidazolecarboxamide (R04560, EC 2.1.2.3). Catalysed by phosphoribosylaminoimidazolecarboxamide formyltransferase / IMP cyclohydrolase: 114518024.
11) 1-(5'-Phosphoribosyl)-5-formamido-4-imidazolecarboxamide <=> IMP. IMP + H2O <=> 1-(5'-Phosphoribosyl)-5-formamido-4-imidazolecarboxamide (R01127, EC 3.5.4.10). Catalysed by phosphoribosylaminoimidazolecarboxamide formyltransferase / IMP cyclohydrolase: 114518024.

## Adenine ribonucleotide degradation, AMP => Urate (module M00958, complete in this genome)
1) AMP => IMP. AMP + H2O <=> IMP + Ammonia (R00181, EC 3.5.4.6). Catalysed by AMP deaminase: 114524709, 114544739.
2) IMP => Inosine. IMP + H2O <=> Inosine + Orthophosphate (R01126, EC 3.1.3.5). Catalysed by 5'-nucleotidase: 114520250, 114532703, 114533774, 114534822, 114538028; 5'-nucleotidase: 114534371.
3) From the substrate of step 1: AMP => Adenosine. AMP + H2O <=> Adenosine + Orthophosphate (R00183, EC 3.1.3.5). Catalysed by 5'-nucleotidase: 114520250, 114532703, 114533774, 114534822, 114538028; 5'-nucleotidase: 114534371.
4) Adenosine => Inosine. Adenosine + H2O <=> Inosine + Ammonia (R01560, EC 3.5.4.4). Catalysed by adenosine deaminase: 114526950.
5) Inosine <=> Hypoxanthine. Inosine + Orthophosphate <=> Hypoxanthine + alpha-D-Ribose 1-phosphate (R01863, EC 2.4.2.1). Catalysed by purine-nucleoside phosphorylase: 114532716.
6) Hypoxanthine => Xanthine. Hypoxanthine + NAD+ + H2O <=> Xanthine + NADH + H+ (R01768, EC 1.17.1.4). Catalysed by xanthine dehydrogenase/oxidase: 114519687, 114519708, 114523124, 114534119, 114534120, 114539283. Alternatively: Hypoxanthine + Oxygen + H2O <=> Xanthine + Hydrogen peroxide (R01769, EC 1.17.3.2). Catalysed by xanthine dehydrogenase/oxidase: 114519687, 114519708, 114523124, 114534119, 114534120, 114539283.
7) Xanthine => Urate. Xanthine + NAD+ + H2O <=> Urate + NADH + H+ (R02103, EC 1.17.1.4). Catalysed by xanthine dehydrogenase/oxidase: 114519687, 114519708, 114523124, 114534119, 114534120, 114539283. Alternatively: Xanthine + H2O + Oxygen <=> Urate + Hydrogen peroxide (R02107, EC 1.17.3.2). Catalysed by xanthine dehydrogenase/oxidase: 114519687, 114519708, 114523124, 114534119, 114534120, 114539283.

## Adenine ribonucleotide biosynthesis, IMP => ADP,ATP (module M00049, complete in this genome)
1) IMP => N6-(1,2-Dicarboxyethyl)-AMP. GTP + IMP + L-Aspartate <=> GDP + Orthophosphate + N6-(1,2-Dicarboxyethyl)-AMP (R01135, EC 6.3.4.4). Catalysed by adenylosuccinate synthase: 114519918.
2) N6-(1,2-Dicarboxyethyl)-AMP => AMP. N6-(1,2-Dicarboxyethyl)-AMP <=> Fumarate + AMP (R01083, EC 4.3.2.2). Catalysed by adenylosuccinate lyase: 114519619.
3) AMP <=> ADP. ATP + AMP <=> 2 ADP (R00127, EC 2.7.4.3). Catalysed by adenylate kinase: 114522252, 114527438, 114530290; adenylate kinase: 114521289; adenylate/nucleoside-diphosphate kinase: 114535529. Alternatively: Nucleoside triphosphate + AMP <=> NDP + ADP (R00333, EC 2.7.4.10). Catalysed by nucleoside-triphosphate--adenylate kinase: 114527156.
4) ADP <=> ATP. ATP + NDP <=> ADP + Nucleoside triphosphate (R00331, EC 2.7.4.6). Catalysed by nucleoside-diphosphate kinase: 114521400, 114528756, 114529995; adenylate/nucleoside-diphosphate kinase: 114535529.

## Guanine ribonucleotide biosynthesis, IMP => GDP,GTP (module M00050, complete in this genome)
1) IMP => Xanthosine 5'-phosphate. IMP + NAD+ + H2O <=> Xanthosine 5'-phosphate + NADH + H+ (R01130, EC 1.1.1.205). Catalysed by IMP dehydrogenase: 114525970, 114536840.
2) Xanthosine 5'-phosphate => GMP. ATP + Xanthosine 5'-phosphate + Ammonia <=> AMP + Diphosphate + GMP (R01230, EC 6.3.5.2). Catalysed by GMP synthase (glutamine-hydrolysing): 114518105. Alternatively: ATP + Xanthosine 5'-phosphate + L-Glutamine + H2O <=> AMP + Diphosphate + GMP + L-Glutamate (R01231, EC 6.3.5.2). Catalysed by GMP synthase (glutamine-hydrolysing): 114518105.
3) GMP <=> GDP. ATP + GMP <=> ADP + GDP (R00332, EC 2.7.4.8). Catalysed by guanylate kinase: 114525679.
4) GDP <=> GTP. ATP + GDP <=> ADP + GTP (R00330, EC 2.7.4.6). Catalysed by nucleoside-diphosphate kinase: 114521400, 114528756, 114529995; adenylate/nucleoside-diphosphate kinase: 114535529.

## Guanine ribonucleotide degradation, GMP => Urate (module M00959, complete in this genome)
1) GMP => Guanosine. GMP + H2O <=> Guanosine + Orthophosphate (R01227, EC 3.1.3.5). Catalysed by 5'-nucleotidase: 114520250, 114532703, 114533774, 114534822, 114538028; 5'-nucleotidase: 114534371.
2) Guanosine <=> Guanine. Guanosine + Orthophosphate <=> Guanine + alpha-D-Ribose 1-phosphate (R02147, EC 2.4.2.1). Catalysed by purine-nucleoside phosphorylase: 114532716.
3) Guanine => Xanthine. Guanine + H2O <=> Xanthine + Ammonia (R01676, EC 3.5.4.3). Catalysed by guanine deaminase: 114521426.
4) Xanthine => Urate. Reaction R02103 (114519687, 114519708, 114523124, 114534119, 114534120, 114539283), as in step 7 of module M00958. Alternatively: Reaction R02107 (114519687, 114519708, 114523124, 114534119, 114534120, 114539283), as in step 7 of module M00958.

## Deoxyribonucleotide biosynthesis, ADP/GDP/CDP/UDP => dATP/dGTP/dCTP/dUTP (module M00053, complete in this genome)
1) ADP => dADP. dADP + Thioredoxin disulfide + H2O <=> Thioredoxin + ADP (R02017, EC 1.17.4.1). Catalysed by ribonucleoside-diphosphate reductase subunit M1: 114527415; ribonucleoside-diphosphate reductase subunit M2: 114528753.
2) dADP <=> dATP. ATP + dADP <=> ADP + dATP (R01137, EC 2.7.4.6). Catalysed by nucleoside-diphosphate kinase: 114521400, 114528756, 114529995; adenylate/nucleoside-diphosphate kinase: 114535529.
3) New starting compound: GDP => dGDP. dGDP + Thioredoxin disulfide + H2O <=> GDP + Thioredoxin (R02019, EC 1.17.4.1). Catalysed by ribonucleoside-diphosphate reductase subunit M1: 114527415; ribonucleoside-diphosphate reductase subunit M2: 114528753.
4) dGDP <=> dGTP. ATP + dGDP <=> ADP + dGTP (R01857, EC 2.7.4.6). Catalysed by nucleoside-diphosphate kinase: 114521400, 114528756, 114529995; adenylate/nucleoside-diphosphate kinase: 114535529.
5) New starting compound: CDP => dCDP. dCDP + Thioredoxin disulfide + H2O <=> Thioredoxin + CDP (R02024, EC 1.17.4.1). Catalysed by ribonucleoside-diphosphate reductase subunit M1: 114527415; ribonucleoside-diphosphate reductase subunit M2: 114528753.
6) dCDP => dCTP. ATP + dCDP <=> ADP + dCTP (R02326, EC 2.7.4.6). Catalysed by nucleoside-diphosphate kinase: 114521400, 114528756, 114529995; adenylate/nucleoside-diphosphate kinase: 114535529.
7) New starting compound: UDP => dUDP. dUDP + Thioredoxin disulfide + H2O <=> Thioredoxin + UDP (R02018, EC 1.17.4.1). Catalysed by ribonucleoside-diphosphate reductase subunit M1: 114527415; ribonucleoside-diphosphate reductase subunit M2: 114528753.
8) dUDP => dUTP. ATP + dUDP <=> ADP + dUTP (R02331, EC 2.7.4.6). Catalysed by nucleoside-diphosphate kinase: 114521400, 114528756, 114529995; adenylate/nucleoside-diphosphate kinase: 114535529.

## Further reactions
D-Ribose 5-phosphate => 5-Phospho-alpha-D-ribose 1-diphosphate. ATP + D-Ribose 5-phosphate <=> AMP + 5-Phospho-alpha-D-ribose 1-diphosphate (R01049, EC 2.7.6.1). Catalysed by ribose-phosphate pyrophosphokinase: 114524448.
1-(5'-Phosphoribosyl)-5-amino-4-imidazolecarboxamide <=> 5-Amino-4-imidazolecarboxyamide. 1-(5'-Phosphoribosyl)-5-amino-4-imidazolecarboxamide + Diphosphate <=> 5-Amino-4-imidazolecarboxyamide + 5-Phospho-alpha-D-ribose 1-diphosphate (R04378, EC 2.4.2.7). Catalysed by adenine phosphoribosyltransferase: 114516456.
Hypoxanthine => IMP. IMP + Diphosphate <=> Hypoxanthine + 5-Phospho-alpha-D-ribose 1-diphosphate (R01132, EC 2.4.2.8). Catalysed by hypoxanthine phosphoribosyltransferase: 114517808, 114535117.
Adenine <=> Deoxyadenosine. Deoxyadenosine + Orthophosphate <=> Adenine + 2-Deoxy-D-ribose 1-phosphate (R02557, EC 2.4.2.1). Catalysed by purine-nucleoside phosphorylase: 114532716.
dAMP <=> dADP. ATP + dAMP <=> ADP + dADP (R01547, EC 2.7.4.3). Catalysed by adenylate kinase: 114522252, 114527438, 114530290; adenylate kinase: 114521289; adenylate/nucleoside-diphosphate kinase: 114535529.
dAMP <=> Deoxyadenosine. dAMP + H2O <=> Deoxyadenosine + Orthophosphate (R02088, EC 3.1.3.5, 3.1.3.89). Catalysed by 5'-nucleotidase: 114520250, 114532703, 114533774, 114534822, 114538028; 5'-deoxynucleotidase: 114525158; 5'-nucleotidase: 114534371.
Deoxyadenosine => Deoxyinosine. Deoxyadenosine + H2O <=> Deoxyinosine + Ammonia (R02556, EC 3.5.4.4). Catalysed by adenosine deaminase: 114526950.
Deoxyinosine <=> Hypoxanthine. Deoxyinosine + Orthophosphate <=> Hypoxanthine + 2-Deoxy-D-ribose 1-phosphate (R02748, EC 2.4.2.1). Catalysed by purine-nucleoside phosphorylase: 114532716.
Adenine => 8-Hydroxyadenine. Adenine + NAD+ + H2O <=> 8-Hydroxyadenine + NADH + H+ (R12987, EC 1.17.1.4). Catalysed by xanthine dehydrogenase/oxidase: 114519687, 114519708, 114523124, 114534119, 114534120, 114539283.
8-Hydroxyadenine => 2,8-Dihydroxyadenine. 8-Hydroxyadenine + NAD+ + H2O <=> 2,8-Dihydroxyadenine + NADH + H+ (R12988, EC 1.17.1.4). Catalysed by xanthine dehydrogenase/oxidase: 114519687, 114519708, 114523124, 114534119, 114534120, 114539283.
8-Hydroxyadenine => 2,8-Dihydroxyadenine. 8-Hydroxyadenine + H2O + Oxygen <=> 2,8-Dihydroxyadenine + Hydrogen peroxide (R12990, EC 1.17.3.2). Catalysed by xanthine dehydrogenase/oxidase: 114519687, 114519708, 114523124, 114534119, 114534120, 114539283.
Adenine => 8-Hydroxyadenine. Adenine + H2O + Oxygen <=> 8-Hydroxyadenine + Hydrogen peroxide (R12989, EC 1.17.3.2). Catalysed by xanthine dehydrogenase/oxidase: 114519687, 114519708, 114523124, 114534119, 114534120, 114539283.
AMP <=> Adenine. AMP + Diphosphate <=> Adenine + 5-Phospho-alpha-D-ribose 1-diphosphate (R00190, EC 2.4.2.7). Catalysed by adenine phosphoribosyltransferase: 114516456.
Adenosine <=> AMP. ATP + Adenosine <=> ADP + AMP (R00185, EC 2.7.1.20). Catalysed by adenosine kinase: 114530921.
Adenosine <=> Adenine. Adenosine + Orthophosphate <=> Adenine + alpha-D-Ribose 1-phosphate (R01561, EC 2.4.2.1). Catalysed by purine-nucleoside phosphorylase: 114532716.
Xanthine => Xanthosine 5'-phosphate. Xanthosine 5'-phosphate + Diphosphate <=> Xanthine + 5-Phospho-alpha-D-ribose 1-diphosphate (R02142, EC 2.4.2.8). Catalysed by hypoxanthine phosphoribosyltransferase: 114517808, 114535117.
Xanthosine 5'-phosphate => Xanthosine. Xanthosine 5'-phosphate + H2O <=> Xanthosine + Orthophosphate (R02719, EC 3.1.3.5). Catalysed by 5'-nucleotidase: 114520250, 114532703, 114533774, 114534822, 114538028; 5'-nucleotidase: 114534371.
Xanthosine <=> Xanthine. Xanthosine + Orthophosphate <=> Xanthine + alpha-D-Ribose 1-phosphate (R02297, EC 2.4.2.1). Catalysed by purine-nucleoside phosphorylase: 114532716.
ADP => AMP. ADP + H2O <=> AMP + Orthophosphate (R00122, EC 3.6.1.5). Catalysed by apyrase: 114516040.
P1,P4-Bis(5'-adenosyl)tetraphosphate => ATP. P1,P4-Bis(5'-adenosyl)tetraphosphate + H2O <=> ATP + AMP (R00184, EC 3.6.1.17). Catalysed by bis(5'-nucleosidyl)-tetraphosphatase: 114535854.
ATP => ADP. ATP + H2O <=> ADP + Orthophosphate (R00086, EC 3.6.1.15, 3.6.1.5). Catalysed by apyrase: 114516040; nucleoside-triphosphatase: 114524454.
ATP => AMP. ATP + H2O <=> AMP + Diphosphate (R00087, EC 3.6.1.9). Catalysed by ectonucleotide pyrophosphatase/phosphodiesterase family member 1/3: 114527256.
ATP => 3',5'-Cyclic AMP. ATP <=> 3',5'-Cyclic AMP + Diphosphate (R00089, EC 4.6.1.1). Catalysed by adenylate cyclase 5: 114520988; adenylate cyclase 9: 114524446.
3',5'-Cyclic AMP => AMP. 3',5'-Cyclic AMP + H2O <=> AMP (R00191, EC 3.1.4.17, 3.1.4.53). Catalysed by cAMP-specific phosphodiesterase 4: 114524284; dual 3',5'-cyclic-AMP and -GMP phosphodiesterase 11: 114524518, 114527831; calcium/calmodulin-dependent 3',5'-cyclic nucleotide phosphodiesterase: 114525624; cGMP-dependent 3',5'-cyclic phosphodiesterase: 114529161; high affinity cAMP-specific and IBMX-insensitive 3',5'-cyclic phosphodiesterase 8: 114530694; cAMP and cAMP-inhibited cGMP 3',5'-cyclic phosphodiesterase 10: 114528877, 114533287; cGMP-inhibited 3',5'-cyclic phosphodiesterase A: 114520863.
GMP => IMP. IMP + Ammonia + NADP+ <=> GMP + NADPH + H+ (R01134, EC 1.7.1.7). Catalysed by GMP reductase: 114516535.
Guanine => GMP. GMP + Diphosphate <=> Guanine + 5-Phospho-alpha-D-ribose 1-diphosphate (R01229, EC 2.4.2.8). Catalysed by hypoxanthine phosphoribosyltransferase: 114517808, 114535117.
GDP => GMP. GDP + H2O <=> GMP + Orthophosphate (R00328, EC 3.6.1.5, 3.6.1.6). Catalysed by apyrase: 114516040; ectonucleoside triphosphate diphosphohydrolase 5/6: 114531619; soluble calcium-activated nucleotidase 1: 114529099; ectonucleoside triphosphate diphosphohydrolase 4: 114515884.
dGTP => dGMP. dGTP + H2O <=> dGMP + Diphosphate (R01855, EC 3.6.1.-). Catalysed by XTP/dITP diphosphohydrolase: 114519099.
dGMP <=> Deoxyguanosine. dGMP + H2O <=> Deoxyguanosine + Orthophosphate (R01968, EC 3.1.3.5, 3.1.3.89). Catalysed by 5'-nucleotidase: 114520250, 114532703, 114533774, 114534822, 114538028; 5'-deoxynucleotidase: 114525158; 5'-nucleotidase: 114534371.
dGMP <=> dGDP. ATP + dGMP <=> ADP + dGDP (R02090, EC 2.7.4.8). Catalysed by guanylate kinase: 114525679.
N6-Succino-2-amino-2'-deoxyadenylate => dZMP. N6-Succino-2-amino-2'-deoxyadenylate <=> dZMP + Fumarate (R12851, EC 4.3.2.2). Catalysed by adenylosuccinate lyase: 114519619.
dZMP => dZDP. dZMP + ATP <=> dZDP + ADP (R12852, EC 2.7.4.8). Catalysed by guanylate kinase: 114525679.
dZDP => dZTP. dZDP + ATP <=> dZTP + ADP (R12853, EC 2.7.4.6). Catalysed by nucleoside-diphosphate kinase: 114521400, 114528756, 114529995.
Deoxyguanosine <=> Guanine. Deoxyguanosine + Orthophosphate <=> Guanine + 2-Deoxy-D-ribose 1-phosphate (R01969, EC 2.4.2.1). Catalysed by purine-nucleoside phosphorylase: 114532716.
GTP => GDP. GTP + H2O <=> GDP + Orthophosphate (R00335, EC 3.6.1.5). Catalysed by apyrase: 114516040.
GTP => GMP. GTP + H2O <=> GMP + Diphosphate (R00426, EC 3.6.1.9). Catalysed by ectonucleotide pyrophosphatase/phosphodiesterase family member 1/3: 114527256.
Guanosine 3',5'-bis(diphosphate) <=> GDP. Guanosine 3',5'-bis(diphosphate) + H2O <=> GDP + Diphosphate (R00336, EC 3.1.7.2). Catalysed by guanosine-3',5'-bis(diphosphate) 3'-pyrophosphohydrolase: 114518214.
GTP => 3',5'-Cyclic GMP. GTP <=> 3',5'-Cyclic GMP + Diphosphate (R00434, EC 4.6.1.1, 4.6.1.2). Catalysed by guanylate cyclase, other: 114519212, 114529069; adenylate cyclase 5: 114520988; adenylate cyclase 9: 114524446; guanylate cyclase soluble subunit alpha: 114523321; guanylate cyclase soluble subunit beta: 114523320, 114523417, 114523516.
3',5'-Cyclic GMP => GMP. 3',5'-Cyclic GMP + H2O <=> GMP (R01234, EC 3.1.4.17, 3.1.4.35). Catalysed by dual 3',5'-cyclic-AMP and -GMP phosphodiesterase 11: 114524518, 114527831; calcium/calmodulin-dependent 3',5'-cyclic nucleotide phosphodiesterase: 114525624; retinal rod rhodopsin-sensitive cGMP 3',5'-cyclic phosphodiesterase subunit delta: 114518217; cGMP-specific 3',5'-cyclic phosphodiesterase, invertebrate: 114515815; cGMP-dependent 3',5'-cyclic phosphodiesterase: 114529161; cAMP and cAMP-inhibited cGMP 3',5'-cyclic phosphodiesterase 10: 114528877, 114533287; cGMP-inhibited 3',5'-cyclic phosphodiesterase A: 114520863.
GTP => P1,P4-Bis(5'-guanosyl) tetraphosphate. P1,P4-Bis(5'-guanosyl) tetraphosphate + H2O <=> GTP + GMP (R01232, EC 3.6.1.17). Catalysed by bis(5'-nucleosidyl)-tetraphosphatase: 114535854.
P1,P3-Bis(5'-adenosyl) triphosphate => ADP. P1,P3-Bis(5'-adenosyl) triphosphate + H2O <=> ADP + AMP (R00187, EC 3.6.1.29). Catalysed by bis(5'-adenosyl)-triphosphatase: 114520759; ectonucleotide pyrophosphatase/phosphodiesterase family member 4: 114516403, 114516486.
ITP => IDP. ITP + H2O <=> IDP + Orthophosphate (R00719, EC 3.6.1.5). Catalysed by apyrase: 114516040.
IDP <=> ITP. ATP + IDP <=> ADP + ITP (R00722, EC 2.7.4.6). Catalysed by nucleoside-diphosphate kinase: 114521400, 114528756, 114529995; adenylate/nucleoside-diphosphate kinase: 114535529.
ITP => IMP. ITP + H2O <=> IMP + Diphosphate (R00720, EC 3.6.1.66). Catalysed by XTP/dITP diphosphohydrolase: 114519099.
IDP => IMP. IDP + H2O <=> IMP + Orthophosphate (R00961, EC 3.6.1.5, 3.6.1.6, 3.6.1.64). Catalysed by apyrase: 114516040; ectonucleoside triphosphate diphosphohydrolase 5/6: 114531619; soluble calcium-activated nucleotidase 1: 114529099; ectonucleoside triphosphate diphosphohydrolase 4: 114515884; U8 snoRNA-decapping enzyme: 114524949.
ADP-ribose => D-Ribose 5-phosphate. ADP-ribose + H2O <=> AMP + D-Ribose 5-phosphate (R01054, EC 3.6.1.13). Catalysed by ADP-ribose diphosphatase: 114520747.
alpha-D-Ribose 1-phosphate <=> D-Ribose 5-phosphate (R01057, EC 5.4.2.2). Catalysed by phosphoglucomutase: 114526288.
P1,P4-Bis(5'-xanthosyl) tetraphosphate => XTP. P1,P4-Bis(5'-xanthosyl) tetraphosphate + H2O <=> XTP + Xanthosine 5'-phosphate (R02805, EC 3.6.1.17). Catalysed by bis(5'-nucleosidyl)-tetraphosphatase: 114535854.
XTP => Xanthosine 5'-phosphate. XTP + H2O <=> Xanthosine 5'-phosphate + Diphosphate (R02720, EC 3.6.1.66). Catalysed by XTP/dITP diphosphohydrolase: 114519099.
dIDP <=> dITP. ATP + dIDP <=> ADP + dITP (R03530, EC 2.7.4.6). Catalysed by nucleoside-diphosphate kinase: 114521400, 114528756, 114529995; adenylate/nucleoside-diphosphate kinase: 114535529.
dITP => 2'-Deoxyinosine 5'-phosphate. dITP + H2O <=> 2'-Deoxyinosine 5'-phosphate + Diphosphate (R03531, EC 3.6.1.66). Catalysed by XTP/dITP diphosphohydrolase: 114519099.
dIDP => 2'-Deoxyinosine 5'-phosphate. dIDP + H2O <=> 2'-Deoxyinosine 5'-phosphate + Orthophosphate (R10235, EC 3.6.1.64). Catalysed by U8 snoRNA-decapping enzyme: 114524949.
Sulfate => Adenylyl sulfate. ATP + Sulfate <=> Diphosphate + Adenylyl sulfate (R00529, EC 2.7.7.4). Catalysed by 3'-phosphoadenosine 5'-phosphosulfate synthase: 114518348.
Adenylyl sulfate => 3'-Phosphoadenylyl sulfate. ATP + Adenylyl sulfate <=> ADP + 3'-Phosphoadenylyl sulfate (R00509, EC 2.7.1.25). Catalysed by 3'-phosphoadenosine 5'-phosphosulfate synthase: 114518348.

## Compounds on the reference map, across all species
ATP; ADP; CO2; Ammonia; AMP; GDP; Glycine; DNA; GTP; RNA; Glyoxylate; 3'-Phosphoadenylyl sulfate; Adenosine 3',5'-bisphosphate; Sulfate; L-Glutamine; ITP; Urea; IDP; D-Ribose 5-phosphate; 5-Phospho-alpha-D-ribose 1-diphosphate; IMP; dATP; GMP; Adenine; Carbamoyl phosphate; dADP; Oxalate; Adenosine; Adenylyl sulfate; Guanine; Hypoxanthine; dGTP; HCO3-; Inosine; ADP-ribose; Deoxyguanosine; dAMP; dGDP; dGMP; Urate; Xanthine; Guanosine; Allantoate; Deoxyadenosine; 3',5'-Cyclic AMP; (S)-Ureidoglycolate; alpha-D-Ribose 1-phosphate; Xanthosine 5'-phosphate; XTP; Oxalureate; 3',5'-Cyclic GMP; Guanosine 3',5'-bis(diphosphate); P1,P4-Bis(5'-adenosyl)tetraphosphate; P1,P4-Bis(5'-guanosyl) tetraphosphate; dIDP; dITP; 3'-AMP; Oxamate; Xanthosine; (S)-Ureidoglycine; (R)(-)-Allantoin; (S)-Allantoin; 2',3'-Cyclic AMP; N-Formiminoglycine; 5-Phosphoribosylamine; Aminoimidazole ribotide; Adenosine tetraphosphate; Inosine 5'-tetraphosphate; N6-(1,2-Dicarboxyethyl)-AMP; 5'-Phosphoribosylglycinamide; 5-Amino-4-imidazolecarboxyamide; 5'-Phosphoribosyl-N-formylglycinamide; P1,P4-Bis(5'-xanthosyl) tetraphosphate; Guanosine 3'-diphosphate 5'-triphosphate; 2-(Formamido)-N1-(5'-phosphoribosyl)acetamidine; 1-(5'-Phosphoribosyl)-5-amino-4-imidazolecarboxamide; 1-(5'-Phosphoribosyl)-5-formamido-4-imidazolecarboxamide; 1-(5-Phospho-D-ribosyl)-5-amino-4-imidazolecarboxylate; 1-(5'-Phosphoribosyl)-5-amino-4-(N-succinocarboxamide)-imidazole; 5-Aminoimidazole; Deoxyinosine; Urate-3-ribonucleoside; 5-Ureido-4-imidazole carboxylate; 5-Amino-4-imidazole carboxylate; Acetyl adenylate; Guanosine 3'-phosphate; 2',3'-Cyclic GMP; Imidazolone; 2'-Deoxyinosine 5'-phosphate; P1,P3-Bis(5'-adenosyl) triphosphate; 5'-Benzoylphosphoadenosine; 5'-Butyrylphosphoinosine; 5-Hydroxyisourate; 5-Hydroxy-2-oxo-4-ureido-2,5-dihydro-1H-imidazole-5-carboxylate; 5-Carboxyamino-1-(5-phospho-D-ribosyl)imidazole; N6-Succino-2-amino-2'-deoxyadenylate; dZMP; dZDP; dZTP; 8-Hydroxyadenine; 2,8-Dihydroxyadenine

## Modules complete in this genome
De novo purine biosynthesis, PRPP + glutamine => IMP (M00048)
Adenine ribonucleotide biosynthesis, IMP => ADP,ATP (M00049)
Guanine ribonucleotide biosynthesis, IMP => GDP,GTP (M00050)
Deoxyribonucleotide biosynthesis, ADP/GDP/CDP/UDP => dATP/dGTP/dCTP/dUTP (M00053)
PRPP biosynthesis, ribose-5P => PRPP (M00005)
Guanine ribonucleotide degradation, GMP => Urate (M00959)
Adenine ribonucleotide degradation, AMP => Urate (M00958)

## Related pathways
Pentose phosphate pathway; Arginine biosynthesis; Alanine, aspartate and glutamate metabolism; Glycine, serine and threonine metabolism; Histidine metabolism; Glyoxylate and dicarboxylate metabolism; Thiamine metabolism; Riboflavin metabolism; Folate biosynthesis
